Organism: Oryza brachyantha
Source: MapMan bin assignment (PLAZA 5.0)

Genes assigned to this bin (2):
- LOC102710597 (26S proteasome regulatory subunit 8 homolog A-like)
- LOC102714068 (26S proteasome regulatory subunit 8 homolog A)

MapMan bin: Protein homeostasis > ubiquitin-proteasome system > 26S proteasome > 19S regulatory particle > ATPase components > regulatory component RPT6
Identifier: 19.2.5.2.1.6
Parent bin: Protein homeostasis > ubiquitin-proteasome system > 26S proteasome > 19S regulatory particle > ATPase components
